AGORA2 Bifidobacterium breve ACS 071 V Sch8b: Arginine and proline metabolism
Organism: Bifidobacterium breve ACS 071 V Sch8b
20 reactions and 28 genes.

- 5-Deoxyadenosine + H2O → 5-deoxyribose + Adenine in the cytosol. 5-deoxyadenosine nuclosidase, no gene assigned.
- N-acetyl-L-glutamate(2-) + ATP → N-acetyl-L-gamma-glutamyl phosphate(3-) + ADP in the cytosol. acetylglutamate kinase (EC 2.7.2.8), encoded by 866777.3.1153_19_1.peg. MetaNetX MNXR382.
- N(2)-acetyl-L-ornithine + Carbamoyl phosphate → N-Acetyl-L-citrulline + phosphate in the cytosol. N-acetylornithine carbamoyltransferase (EC 2.1.3.9), encoded by WP_014483749.1 or HMPREF9228_RS04135. MetaNetX MNXR8742.
- N(2)-acetyl-L-ornithine + 2-Oxoglutarate ⇌ 2-acetamido-5-oxopentanoate + L-glutamate in the cytosol. acetylornithine transaminase (EC 2.6.1.11), encoded by 866777.3.1154_7.peg. MetaNetX MNXR30610.
- ATP + L-glutamate → ADP + L-Glutamate 5-phosphate in the cytosol. glutamate 5-kinase (EC 2.7.2.11), encoded by 866777.3.1767.peg. MetaNetX MNXR32778.
- L-Glutamate 5-phosphate + H+ + NADPH ⇌ L-Glutamate 5-semialdehyde + NADP+ + phosphate in the cytosol. Glutamate-5-semialdehyde dehydrogenase, reversible (EC 1.2.1.41), encoded by 866777.3.1115.peg. MetaNetX MNXR2454.
- 2-Oxocarboxylate + Ornithine ⇌ L-Glutamate 5-semialdehyde + H+ + L-2-Amino acid in the cytosol. L-Ornithine:2-oxo-acid aminotransferase, encoded by WP_014484267.1.
- 2-Oxoglutarate + Ornithine ⇌ 3,4-Dihydro-2H-Pyrrole-2-carboxylate + L-glutamate + H2O + H+ in the cytosol. L-ornithine:2-oxoglutarate aminotransferase, encoded by WP_014484267.1.
- S-Adenosyl-L-methionine + H+ → S-Adenosylmethioninamine + CO2 in the cytosol. Adenosylmethionine Decarboxylase (EC 4.1.1.50), no gene assigned. Rhea 15984; KEGG R00178; MetaNetX MNXR95455.
- 4-Aminobutanoate + L-arginine ⇌ 4-Guanidinobutanoate + Ornithine in the cytosol. L-Arginine:glycine amidinotransferase, encoded by WP_003829348.1 or HMPREF9228_RS04140.
- 2-Oxoglutarate + Ornithine → L-Glutamate 5-semialdehyde + L-glutamate in the cytosol. ornithine transaminase (EC 2.6.1.13), encoded by WP_014484267.1. MetaNetX MNXR32050.
- 2-Oxoglutarate + erythro-4-hydroxy-L-glutamate(1-) → 4-hydroxy-2-oxoglutarate(2-) + L-glutamate in the cytosol. L-Erythro-4-Hydroxyglutamate:2-Oxoglutarate Aminotransferase (EC 2.6.1.1), encoded by HMPREF9228_RS04155 or HMPREF9228_RS04215 or HMPREF9228_RS06515 or HMPREF9228_RS08730 or HMPREF9228_RS06225 or WP_003829332.1 or WP_014484321.1 or HMPREF9228_RS07265 or HMPREF9228_RS02560 or WP_014483862.1. MetaNetX MNXR33771.
- gamma-glutamyl-gamma-butyraldehyde + H2O + NADP+ ⇌ gamma-glutamyl-gamma aminobutyric acid + 2 H+ + NADPH in the cytosol. gamma-glutamyl-gamma aminobutyric acid dehydrogenase (EC 1.2.1.-), encoded by WP_014483315.1 or HMPREF9228_RS00750. MetaNetX MNXR2598.
- gamma-glutamyl-gamma-butyraldehyde + H2O + NAD+ ⇌ gamma-glutamyl-gamma aminobutyric acid + 2 H+ + NADH in the cytosol. Gamma-glutamyl-gamma aminobutyric acid dehydrogenase, NAD (EC 1.2.1.-), encoded by HMPREF9228_RS00750 or WP_014483315.1. MetaNetX MNXR85589.
- 5-Methylthioadenosine + H2O → 5-Methylthio-D-ribose + Adenine in the cytosol. methylthioadenosine nucleosidase (EC 3.2.2.16), encoded by HMPREF9228_RS08480 and (WP_038426827.1 or HMPREF9228_RS08480). MetaNetX MNXR3638.
- NADP+ + L-proline ⇌ 1-Pyrroline-5-carboxylate + 2 H+ + NADPH in the cytosol. L-ProlineNADP+ 5-oxidoreductase (EC 1.5.1.2), encoded by HMPREF9228_RS04990 or WP_003829067.1. MetaNetX MNXR7299.
- NAD+ + L-proline → 1-Pyrroline-5-carboxylate + 2 H+ + NADH in the cytosol. L-ProlineNAD+ 5-Oxidoreductase (EC 1.5.1.2, 1.5.99.8), encoded by WP_003829067.1 or HMPREF9228_RS04990. Rhea 14108; KEGG R01248; MetaNetX MNXR102303.
- Putrescine + Spermidine ⇌ trimethylenediaminium + Homospermidine in the cytosol. Spermidine:putrescine 4-aminobutyltransferase, encoded by (WP_014484048.1 or HMPREF9228_RS06565) or WP_014483857.1.
- 2 Putrescine ⇌ Homospermidine + Ammonium in the cytosol. Putrescine:putrescine 4-aminobutyltransferase (ammonia-forming), encoded by WP_014484048.1 or HMPREF9228_RS06565.
- H2O + 2 H+ + Urea → CO2 + 2 Ammonium in the cytosol. urease (EC 3.5.1.5), no gene assigned. MetaNetX MNXR84402.